Reactions with no subsystem in Clostridium hydrogeniformans DSM 21757
Subsystem of EMBL GEMs Clostridium hydrogeniformans DSM 21757, a genome-scale metabolic model of Clostridium hydrogeniformans DSM 21757. It holds 18 reactions and 13 genes.

1. Alcohol dehydrogenase (butanol) NADP depnedent, EC 1.1.1, 1.1.1.-, 1.1.1.1
   NADP+ + Butanol => Butanal + H+ + NADPH  (cytosol)
   Genes: WP_027631408.1

2. Arsenate reductase (thioredoxin), EC 1.20.4.4
   Arsenate + Reduced thioredoxin => Arsenite + H2O + Oxidized thioredoxin  (cytosol)
   Genes: WP_027634492.1

3. Cysteine transaminase irreversible, EC 2.6.1.3
   L-Glutamate + Mercaptopyruvate => 2-Oxoglutarate + L-Cysteine  (cytosol)
   Genes: WP_027634055.1

4. Cysteine lyase (nadph)
   L-Cysteine + H+ + NADPH => L-Alanine + Hydrogen sulfide + NADP+  (cytosol)
   Genes: WP_027633296.1

5. Biomass reaction
   0.000215957 10-Formyltetrahydrofolate + 0.497466 L-Alanine + 0.000215957 S-Adenosyl-L-methionine + 0.286451 L-Arginine + 0.233442 L-Asparagine + 0.233442 L-Aspartate + 52.4155 ATP + 0.00504062 Calcium + 0.00504062 Chloride + 0.000557809 CoA + 9.68419e-05 Co2+ + 0.129292 CTP + 0.000686609 Cu2+ + 0.0886878 L-Cysteine + 0.0253397 DATP + 0.0261638 DCTP + 0.0261638 DGTP + 0.0253397 DTTP + 0.000215957 FAD + 0.00650293 Fe2+ + 0.00756142 Fe3+ + 0.254849 L-Glutamine + 0.254849 L-Glutamate + 0.59329 Glycine + 0.208303 GTP + 47.0666 H2O + 0.0917461 L-Histidine + 0.281354 L-Isoleucine + 0.189029 Potassium + 0.436303 L-Leucine + 0.332324 L-Lysine + 0.148832 L-Methionine + 0.00840103 Magnesium + 0.000215957 5,10-Methylenetetrahydrofolate + 0.000669178 Mn2+ + 9.68419e-05 Menaquinol 8 + 0.00177318 NAD+ + 0.000432883 NADP+ + 0.179414 L-Phenylalanine + 0.214074 L-Proline + 0.000215957 Pyridoxal 5'-phosphate + 0.000215957 Riboflavin + 0.208977 L-Serine + 0.004201 Sulfate + 0.000215957 5,6,7,8-Tetrahydrofolate + 0.000215957 Thiamine diphosphate + 0.245675 L-Threonine + 0.0550478 L-Tryptophan + 0.133541 L-Tyrosine + 0.0968419 Undecaprenyl-diphospho-N-acetylmuramoyl-(N-acetylglucosamine)-L-ala-D-glu-meso-2,6-diaminopimeloyl-D-ala-D-ala + 0.139553 UTP + 0.409798 L-Valine + 0.000330231 Zinc => 52.2462 ADP + 52.2462 H+ + 52.242 Phosphate + 0.749462 Diphosphate  (cytosol)

6. SCYSSL
   2 Reduced glutathione + S-Sulfo-L-cysteine <=> L-Cysteine + Oxidized glutathione + H+ + Sulfite  (cytosol)

7. O succinylhomoserine lyase  L cysteine
   L-Cysteine + O-Succinyl-L-homoserine => H+ + Succinate + L Cystathionine  (cytosol)
   Genes: WP_027631861.1

8. Cystathionine g lyase
   H2O + L Cystathionine => 2-Oxobutanoate + L-Cysteine + Ammonium  (cytosol)
   Genes: WP_027631860.1

9. Cystathionine b lyase
   H2O + L Cystathionine => L-Homocysteine + Ammonium + Pyruvate  (cytosol)
   Genes: WP_027631860.1

10. Pyruvate synthase
   CoA + Pyruvate + Ferredoxin (oxidized form 4:2) <=> Acetyl-CoA + CO2 + H+ + Ferredoxin (reduced form 4:2)  (cytosol)
   Genes: WP_027633878.1

11. Ferredoxin : nadp reductase
   H+ + NADH + 2 NADP+ + Ferredoxin (reduced form 4:2) => NAD+ + 2 NADPH + Ferredoxin (oxidized form 4:2)  (cytosol)
   Genes: WP_027634589.1

12. Acetaldehyde:ferredoxin oxidoreductase
   Acetaldehyde + H2O + Ferredoxin (oxidized form 4:2) => Acetate + 3 H+ + Ferredoxin (reduced form 4:2)  (cytosol)
   Genes: WP_027634471.1

13. Sulfite reductase (ferredoxin dependent)
   8 H+ + Sulfite + 3 Ferredoxin (reduced form 4:2) => 3 H2O + Hydrogen sulfide + 3 Ferredoxin (oxidized form 4:2)  (cytosol)

14. Oxygen Independent coproporphyrinogen-III oxidase
   2 S-Adenosyl-L-methionine + Coproporphyrinogen III + 2 NADPH + 2 Ferredoxin (oxidized form 4:2) => 2 CO2 + 2 5'-Deoxyadenosine + 2 H+ + 2 L-Methionine + 2 NADP+ + Protoporphyrinogen IX + 2 Ferredoxin (reduced form 4:2)  (cytosol)
   Genes: WP_027633968.1

15. NAD(P)H-flavin oxidoreductase, EC 1.5.1.39
   Reduced FMN + NADP+ => FMN + H+ + NADPH  (cytosol)

16. 3 hydroxyacyl CoA dehydrogenase  acetoacetyl CoA
   Acetoacetyl-CoA + H+ + NADH <=> NAD+ + S 3 Hydroxybutyryl CoA  (cytosol)
   Genes: WP_027634593.1

17. 3 hydroxyacyl CoA dehydratase  3 hydroxybutanoyl CoA
   S 3 Hydroxybutyryl CoA <=> Crotonoyl-CoA + H2O  (cytosol)

18. NADH oxidase, EC 1.6.3.3
   H+ + NADH + O2 => Hydrogen peroxide + NAD+  (cytosol)
   Genes: WP_027632694.1 and WP_027632695.1